Organism: Candidatus Azobacteroides pseudotrichonymphae genomovar. CFP2 CfPt1-2, genome GCF_000010645.1 (Bacteroidota); 1 of 9 orthologous groups of one pathway present.

- LpxC, UDP-3-O-acyl-N-acetylglucosamine deacetylase (COG0774; EC 3.5.1.108): CFPG_RS02775 (WP_012573504.1, 461 aa)
  a UDP-3-O-[(3R)-3-hydroxyacyl]-N-acetyl-alpha-D-glucosamine + H2O = a UDP-3-O-[(3R)-3-hydroxyacyl]-alpha-D-glucosamine + acetate
Not found in this genome: LpxA (COG1043), LpxD (COG1044), LpxB (COG0763), LpxK (COG1663), KdsA (COG2877), KdsB (COG1212), KdtA (COG1519), LpxP (COG1560)

Pathway or system: Lipid A biosynthesis.
